Transport, extracellular in Flavobacterium frigidarium
Subsystem of Flavobacterium_frigidarium_A4_bc51_testmultiplegenomes (TheMEMOLab/SalmonMicrobialGenomeAtlas_SMGA), a genome-scale metabolic model of Flavobacterium frigidarium. It holds 66 reactions and 50 genes.

- 1,2-Diacyl-sn-glycerol (dioctadecanoyl, n-C18:0) [extracellular space] => 1,2-Diacyl-sn-glycerol (dioctadecanoyl, n-C18:0) [cytosol]. 1,2 diacylglycerol transport (extracellular to cytoplasm, n-C18:0), no gene assigned.
- 2-Hydroxyphenylacetate [extracellular space] + H+ [extracellular space] <=> 2-Hydroxyphenylacetate [cytosol] + H+ [cytosol]. 2-Hydroxyphenylacetate transport in via proton symport reversible, no gene assigned.
- Acetaldehyde [extracellular space] <=> Acetaldehyde [cytosol]. Acetaldehyde Reversible Transport, no gene assigned.
- Acetate [extracellular space] <=> Acetate [cytosol]. acetate transporter, no gene assigned.
- Adenosylcobalamin [extracellular space] + ATP [cytosol] + H2O [cytosol] => Adenosylcobalamin [cytosol] + ADP [cytosol] + H+ [cytosol] + phosphate [cytosol]. Adenosylcobalamin transport via ABC system, encoded by Flavobacterium_frigidarium_A4_bc51__testmultiplegenomes.RAST.CDS.1574 or Flavobacterium_frigidarium_A4_bc51__testmultiplegenomes.RAST.CDS.1573 or Flavobacterium_frigidarium_A4_bc51__testmultiplegenomes.RAST.CDS.1575.
- D-Alanyl-D-alanine [extracellular space] + ATP [cytosol] + H2O [cytosol] => ADP [cytosol] + D-Alanyl-D-alanine [cytosol] + H+ [cytosol] + phosphate [cytosol]. D-alanyl-D-alanine (DalaDala) transport via ABC system, encoded by Flavobacterium_frigidarium_A4_bc51__testmultiplegenomes.RAST.CDS.1964 or Flavobacterium_frigidarium_A4_bc51__testmultiplegenomes.RAST.CDS.3155 or Flavobacterium_frigidarium_A4_bc51__testmultiplegenomes.RAST.CDS.188 or Flavobacterium_frigidarium_A4_bc51__testmultiplegenomes.RAST.CDS.2299 or Flavobacterium_frigidarium_A4_bc51__testmultiplegenomes.RAST.CDS.362.
- L-arginine [extracellular space] + H+ [extracellular space] => L-arginine [cytosol] + H+ [cytosol]. L arginine transport in via proton symport, no gene assigned.
- Arsenobetaine [extracellular space] + H+ [extracellular space] <=> Arsenobetaine [cytosol] + H+ [cytosol]. arsenobetaine transport in via proton symport, encoded by Flavobacterium_frigidarium_A4_bc51__testmultiplegenomes.RAST.CDS.1020.
- L-aspartate [extracellular space] + H+ [extracellular space] <=> L-aspartate [cytosol] + H+ [cytosol]. L-aspartate reversible transport via proton symport, encoded by Flavobacterium_frigidarium_A4_bc51__testmultiplegenomes.RAST.CDS.1086.
- Biotin [extracellular space] + H+ [extracellular space] <=> Biotin [cytosol] + H+ [cytosol]. Biotin Reversible Transport via Proton Symport, no gene assigned.
- Benzamide [extracellular space] + H+ [extracellular space] <=> Benzamide [cytosol] + H+ [cytosol]. Benzamide transport via proton symport, no gene assigned.
- benzoate [cytosol] => benzoate [extracellular space]. beta-glucuronidase reaction product export Benzoate, no gene assigned.
- calcium(2+) [extracellular space] + H+ [cytosol] => calcium(2+) [cytosol] + H+ [extracellular space]. Calcium transport via proton antiport, irreversible, no gene assigned.
- ATP [cytosol] + Cob(I)alamin [extracellular space] + H2O [cytosol] => ADP [cytosol] + Cob(I)alamin [cytosol] + H+ [cytosol] + phosphate [cytosol]. Cob(1)alamin transport via ABC system (EC 3.6.3.33), encoded by Flavobacterium_frigidarium_A4_bc51__testmultiplegenomes.RAST.CDS.1572 or Flavobacterium_frigidarium_A4_bc51__testmultiplegenomes.RAST.CDS.1573 or Flavobacterium_frigidarium_A4_bc51__testmultiplegenomes.RAST.CDS.1574 or Flavobacterium_frigidarium_A4_bc51__testmultiplegenomes.RAST.CDS.1575.
- ATP [cytosol] + Cadmium [cytosol] + H2O [cytosol] => ADP [cytosol] + Cadmium [extracellular space] + H+ [cytosol] + phosphate [cytosol]. cadmium transport out via ABC system (EC 3.6.3.3, 3.6.3.46), encoded by Flavobacterium_frigidarium_A4_bc51__testmultiplegenomes.RAST.CDS.1093 or Flavobacterium_frigidarium_A4_bc51__testmultiplegenomes.RAST.CDS.1179 or Flavobacterium_frigidarium_A4_bc51__testmultiplegenomes.RAST.CDS.1092 or Flavobacterium_frigidarium_A4_bc51__testmultiplegenomes.RAST.CDS.2895 or Flavobacterium_frigidarium_A4_bc51__testmultiplegenomes.RAST.CDS.1169 or Flavobacterium_frigidarium_A4_bc51__testmultiplegenomes.RAST.CDS.1172.
- ATP [cytosol] + L-cysteinylglycine [extracellular space] + H2O [cytosol] => ADP [cytosol] + L-cysteinylglycine [cytosol] + H+ [cytosol] + phosphate [cytosol]. L-cysteinylglycine transport via ABC system, encoded by Flavobacterium_frigidarium_A4_bc51__testmultiplegenomes.RAST.CDS.362 or Flavobacterium_frigidarium_A4_bc51__testmultiplegenomes.RAST.CDS.1964 or Flavobacterium_frigidarium_A4_bc51__testmultiplegenomes.RAST.CDS.3155 or Flavobacterium_frigidarium_A4_bc51__testmultiplegenomes.RAST.CDS.188 or Flavobacterium_frigidarium_A4_bc51__testmultiplegenomes.RAST.CDS.2299.
- Choline [extracellular space] + H+ [extracellular space] <=> Choline [cytosol] + H+ [cytosol]. choline transport via proton symport, reversible, encoded by Flavobacterium_frigidarium_A4_bc51__testmultiplegenomes.RAST.CDS.1386.
- CO2 [extracellular space] <=> CO2 [cytosol]. CO2 Transporter via Diffusion, no gene assigned.
- Co2+ [cytosol] <=> Co2+ [extracellular space]. cobalt transport in/out via permease (no H+), encoded by Flavobacterium_frigidarium_A4_bc51__testmultiplegenomes.RAST.CDS.165 or Flavobacterium_frigidarium_A4_bc51__testmultiplegenomes.RAST.CDS.1702.
- laurate [extracellular space] <=> laurate [cytosol]. Fatty acid (dodecanoate) transport via facilitated irreversible diffusion, no gene assigned.
- H+ [extracellular space] + D-lactate [extracellular space] <=> H+ [cytosol] + D-lactate [cytosol]. D-Lactate Transport via Proton Symport, no gene assigned.
- Ethanol [extracellular space] + H+ [extracellular space] <=> Ethanol [cytosol] + H+ [cytosol]. ethanol reversible transport via proton symport, no gene assigned.
- Fe2+ [extracellular space] => Fe2+ [cytosol]. Transport of Iron (Fe2+), encoded by Flavobacterium_frigidarium_A4_bc51__testmultiplegenomes.RAST.CDS.2279.
- ATP [cytosol] + Fe3+ [extracellular space] + H2O [cytosol] => ADP [cytosol] + Fe3+ [cytosol] + H+ [cytosol] + phosphate [cytosol]. iron (III) transport via ABC system (EC 3.6.3.30), no gene assigned.
- glycolaldehyde [extracellular space] <=> glycolaldehyde [cytosol]. Glycoaldehydye reversible transport, no gene assigned.
- L-glutamate [extracellular space] + H+ [extracellular space] <=> L-glutamate [cytosol] + H+ [cytosol]. L-glutamate transport via proton symport, reversible, encoded by Flavobacterium_frigidarium_A4_bc51__testmultiplegenomes.RAST.CDS.1086.
- glycine betaine [extracellular space] + H+ [extracellular space] <=> glycine betaine [cytosol] + H+ [cytosol]. Glycine betaine transport via proton symport, reversible, encoded by Flavobacterium_frigidarium_A4_bc51__testmultiplegenomes.RAST.CDS.1020.
- Glycerol [cytosol] <=> Glycerol [extracellular space]. Glycerol Transport via Channel, encoded by Flavobacterium_frigidarium_A4_bc51__testmultiplegenomes.RAST.CDS.3014.
- H2O [extracellular space] <=> H2O [cytosol]. H2O Transport via Diffusion, no gene assigned.
- Hexadecanoate (n-C16:0) [extracellular space] <=> Hexadecanoate (n-C16:0) [cytosol]. Fatty Acid Transport via Diffusion, no gene assigned.
- ATP [cytosol] + H2O [cytosol] + Protoheme [extracellular space] => ADP [cytosol] + H+ [cytosol] + Protoheme [cytosol] + phosphate [cytosol]. Heme transport via ABC system (EC 3.6.3.41), no gene assigned.
- ATP [cytosol] + H2O [cytosol] + Hg2+ [cytosol] => ADP [cytosol] + H+ [cytosol] + Hg2+ [extracellular space] + phosphate [cytosol]. Mercury (Hg+2) ABC transporter, encoded by Flavobacterium_frigidarium_A4_bc51__testmultiplegenomes.RAST.CDS.1093 or Flavobacterium_frigidarium_A4_bc51__testmultiplegenomes.RAST.CDS.1179 or Flavobacterium_frigidarium_A4_bc51__testmultiplegenomes.RAST.CDS.1092 or Flavobacterium_frigidarium_A4_bc51__testmultiplegenomes.RAST.CDS.2895 or Flavobacterium_frigidarium_A4_bc51__testmultiplegenomes.RAST.CDS.1172 or Flavobacterium_frigidarium_A4_bc51__testmultiplegenomes.RAST.CDS.1169.
- H+ [extracellular space] + L-isoleucine [extracellular space] <=> H+ [cytosol] + L-isoleucine [cytosol]. L-isoleucine reversible transport via proton symport, no gene assigned.
- ATP [cytosol] + H2O [cytosol] + potassium [extracellular space] => ADP [cytosol] + H+ [cytosol] + potassium [cytosol] + phosphate [cytosol]. Potassium ABC transporter (EC 3.6.3.10, 3.6.3.12), encoded by Flavobacterium_frigidarium_A4_bc51__testmultiplegenomes.RAST.CDS.842 or Flavobacterium_frigidarium_A4_bc51__testmultiplegenomes.RAST.CDS.841 or Flavobacterium_frigidarium_A4_bc51__testmultiplegenomes.RAST.CDS.843.
- potassium [extracellular space] <=> potassium [cytosol]. potassium transport via uniport reversible (facilitated diffusion), no gene assigned.
- H+ [extracellular space] + potassium [extracellular space] + Zinc [cytosol] <=> H+ [cytosol] + potassium [cytosol] + Zinc [extracellular space]. Zinc transport out via antiport, no gene assigned.
- H+ [extracellular space] + potassium [extracellular space] => H+ [cytosol] + potassium [cytosol]. potassium irreversible transport  via proton symport, encoded by Flavobacterium_frigidarium_A4_bc51__testmultiplegenomes.RAST.CDS.23.
- H+ [extracellular space] + Mn2+ [extracellular space] => H+ [cytosol] + Mn2+ [cytosol]. manganese transport in via proton symport, encoded by Flavobacterium_frigidarium_A4_bc51__testmultiplegenomes.RAST.CDS.2282.
- H+ [cytosol] + Nicotinate [cytosol] <=> H+ [extracellular space] + Nicotinate [extracellular space]. Nicotinic acid transport by proton symport reversible, no gene assigned.
- H+ [extracellular space] + Sodium [cytosol] <=> H+ [cytosol] + Sodium [extracellular space]. Sodium Proton Antiporter (H:Na Is 1:1), encoded by Flavobacterium_frigidarium_A4_bc51__testmultiplegenomes.RAST.CDS.1364 or Flavobacterium_frigidarium_A4_bc51__testmultiplegenomes.RAST.CDS.27 or Flavobacterium_frigidarium_A4_bc51__testmultiplegenomes.RAST.CDS.2800 or Flavobacterium_frigidarium_A4_bc51__testmultiplegenomes.RAST.CDS.1261 or (Flavobacterium_frigidarium_A4_bc51__testmultiplegenomes.RAST.CDS.2234 or Flavobacterium_frigidarium_A4_bc51__testmultiplegenomes.RAST.CDS.2233) or Flavobacterium_frigidarium_A4_bc51__testmultiplegenomes.RAST.CDS.237 or Flavobacterium_frigidarium_A4_bc51__testmultiplegenomes.RAST.CDS.2987 or Flavobacterium_frigidarium_A4_bc51__testmultiplegenomes.RAST.CDS.1977.
- Ammonium [extracellular space] <=> Ammonium [cytosol]. Transport of Ammonium ion, no gene assigned.
- NMN [extracellular space] => NMN [cytosol]. NMN permease, encoded by Flavobacterium_frigidarium_A4_bc51__testmultiplegenomes.RAST.CDS.2773.
- H+ [extracellular space] + Nitrite [extracellular space] <=> H+ [cytosol] + Nitrite [cytosol]. nitrite transport in via proton symport, reversible, encoded by Flavobacterium_frigidarium_A4_bc51__testmultiplegenomes.RAST.CDS.1348.
- H+ [extracellular space] + Nitrate [extracellular space] => H+ [cytosol] + Nitrate [cytosol]. nitrate transport in via proton symport, encoded by Flavobacterium_frigidarium_A4_bc51__testmultiplegenomes.RAST.CDS.1348.
- O2 [extracellular space] => O2 [cytosol]. O2 transport in via diffusion, no gene assigned.
- ATP [cytosol] + H2O [cytosol] + Lead [cytosol] => ADP [cytosol] + H+ [cytosol] + Lead [extracellular space] + phosphate [cytosol]. Lead (Pb+2) ABC transporter, encoded by Flavobacterium_frigidarium_A4_bc51__testmultiplegenomes.RAST.CDS.1179 or Flavobacterium_frigidarium_A4_bc51__testmultiplegenomes.RAST.CDS.1093 or Flavobacterium_frigidarium_A4_bc51__testmultiplegenomes.RAST.CDS.1169 or Flavobacterium_frigidarium_A4_bc51__testmultiplegenomes.RAST.CDS.1172 or Flavobacterium_frigidarium_A4_bc51__testmultiplegenomes.RAST.CDS.2895 or Flavobacterium_frigidarium_A4_bc51__testmultiplegenomes.RAST.CDS.1092.
- H+ [extracellular space] + L-phenylalanine [extracellular space] <=> H+ [cytosol] + L-phenylalanine [cytosol]. L-phenylalanine reversible transport via proton symport, no gene assigned.
- ATP [cytosol] + H2O [cytosol] + phosphate [extracellular space] => ADP [cytosol] + H+ [cytosol] + 2 phosphate [cytosol]. phosphate transport via ABC system (EC 3.6.3.27), encoded by Flavobacterium_frigidarium_A4_bc51__testmultiplegenomes.RAST.CDS.2711 or Flavobacterium_frigidarium_A4_bc51__testmultiplegenomes.RAST.CDS.2712 or Flavobacterium_frigidarium_A4_bc51__testmultiplegenomes.RAST.CDS.2714 or Flavobacterium_frigidarium_A4_bc51__testmultiplegenomes.RAST.CDS.2587 or Flavobacterium_frigidarium_A4_bc51__testmultiplegenomes.RAST.CDS.2713.
- H+ [extracellular space] + phosphate [extracellular space] <=> H+ [cytosol] + phosphate [cytosol]. Transport of Orthophosphate, encoded by Flavobacterium_frigidarium_A4_bc51__testmultiplegenomes.RAST.CDS.1204.
- H+ [cytosol] + Diphosphate [cytosol] => H+ [extracellular space] + Diphosphate [extracellular space]. Diphosphate export via proton symport, encoded by Flavobacterium_frigidarium_A4_bc51__testmultiplegenomes.RAST.CDS.1204.
- Pyridoxal [extracellular space] <=> Pyridoxal [cytosol]. Transport of Pyridoxal, no gene assigned.
- H+ [extracellular space] + Riboflavin [extracellular space] <=> H+ [cytosol] + Riboflavin [cytosol]. riboflavin transport in via proton symport reversible, no gene assigned.
- ATP [cytosol] + H2O [cytosol] + Siroheme [extracellular space] => ADP [cytosol] + H+ [cytosol] + phosphate [cytosol] + Siroheme [cytosol]. Siroheme transport via ABC system, no gene assigned.
- H+ [extracellular space] + sulfate [extracellular space] <=> H+ [cytosol] + sulfate [cytosol]. sulfate transport in via proton symport, encoded by Flavobacterium_frigidarium_A4_bc51__testmultiplegenomes.RAST.CDS.8.
- ATP [cytosol] + H2O [cytosol] + Spermidine [extracellular space] => ADP [cytosol] + H+ [cytosol] + phosphate [cytosol] + Spermidine [cytosol]. spermidine transport via ABC system (EC 3.6.3.31), no gene assigned.
- H+ [extracellular space] + Succinate [extracellular space] <=> H+ [cytosol] + Succinate [cytosol]. succinate transport via proton symport, no gene assigned.
- H+ [cytosol] + Thiamin [extracellular space] <=> H+ [extracellular space] + Thiamin [cytosol]. Thiamine Transport in via Proton Antiport, no gene assigned.
- H+ [extracellular space] + L-tryptophan [extracellular space] <=> H+ [cytosol] + L-tryptophan [cytosol]. L-tryptophan reversible transport via proton symport, no gene assigned.
- H+ [extracellular space] + L-valine [extracellular space] <=> H+ [cytosol] + L-valine [cytosol]. L-valine reversible transport via proton symport, no gene assigned.
- H+ [extracellular space] + xanthosine [extracellular space] <=> H+ [cytosol] + xanthosine [cytosol]. Xanthosine transport via proton symport (periplasm), encoded by Flavobacterium_frigidarium_A4_bc51__testmultiplegenomes.RAST.CDS.559.
- aldehydo-D-xylose [extracellular space] <=> aldehydo-D-xylose [cytosol]. D-Xylose Reversible Transport, encoded by Flavobacterium_frigidarium_A4_bc51__testmultiplegenomes.RAST.CDS.1641.
- Chloride [extracellular space] <=> Chloride [cytosol]. Major Facilitator(MFS) TCDB:2.A.1.14.6, encoded by (Flavobacterium_frigidarium_A4_bc51__testmultiplegenomes.RAST.CDS.788 or Flavobacterium_frigidarium_A4_bc51__testmultiplegenomes.RAST.CDS.68) or (Flavobacterium_frigidarium_A4_bc51__testmultiplegenomes.RAST.CDS.788 or Flavobacterium_frigidarium_A4_bc51__testmultiplegenomes.RAST.CDS.68).
- ATP [cytosol] + Cu2+ [extracellular space] + H2O [cytosol] => ADP [cytosol] + Cu2+ [cytosol] + H+ [cytosol] + phosphate [cytosol]. Copper transport via ABC system (EC 3.6.3.4), encoded by Flavobacterium_frigidarium_A4_bc51__testmultiplegenomes.RAST.CDS.1169 or Flavobacterium_frigidarium_A4_bc51__testmultiplegenomes.RAST.CDS.1172 or Flavobacterium_frigidarium_A4_bc51__testmultiplegenomes.RAST.CDS.98 or Flavobacterium_frigidarium_A4_bc51__testmultiplegenomes.RAST.CDS.1092 or Flavobacterium_frigidarium_A4_bc51__testmultiplegenomes.RAST.CDS.2895 or Flavobacterium_frigidarium_A4_bc51__testmultiplegenomes.RAST.CDS.1179 or Flavobacterium_frigidarium_A4_bc51__testmultiplegenomes.RAST.CDS.1093.
- ATP [cytosol] + Cu2+ [cytosol] + H2O [cytosol] => ADP [cytosol] + Cu2+ [extracellular space] + H+ [cytosol] + phosphate [cytosol]. Copper export via ATPase (EC 3.6.3, 3.6.3.4), encoded by Flavobacterium_frigidarium_A4_bc51__testmultiplegenomes.RAST.CDS.1092 or Flavobacterium_frigidarium_A4_bc51__testmultiplegenomes.RAST.CDS.2895 or Flavobacterium_frigidarium_A4_bc51__testmultiplegenomes.RAST.CDS.1169 or Flavobacterium_frigidarium_A4_bc51__testmultiplegenomes.RAST.CDS.98 or Flavobacterium_frigidarium_A4_bc51__testmultiplegenomes.RAST.CDS.1172 or Flavobacterium_frigidarium_A4_bc51__testmultiplegenomes.RAST.CDS.1093 or Flavobacterium_frigidarium_A4_bc51__testmultiplegenomes.RAST.CDS.1179.
- ATP [cytosol] + H2O [cytosol] + magnesium [extracellular space] => ADP [cytosol] + H+ [cytosol] + magnesium [cytosol] + phosphate [cytosol]. magnesium transport via ABC system (EC 3.6.3.2), no gene assigned.
- magnesium [cytosol] <=> magnesium [extracellular space]. magnesium transport in/out via permease (no H+), encoded by Flavobacterium_frigidarium_A4_bc51__testmultiplegenomes.RAST.CDS.1702 or Flavobacterium_frigidarium_A4_bc51__testmultiplegenomes.RAST.CDS.165.